Organism: Methylophaga frappieri. Proteins placed by automatic annotation (unreviewed entries).

Sub-pathway: AMP from ADP
Step 1 of 1: adenylate kinase (EC 2.7.4.3). Genes: adk (Q7C_1301, I1YHQ8)
  AMP + ATP = 2 ADP [RHEA:12973]

Sub-pathway: AMP from adenine
Step 1 of 1: adenine phosphoribosyltransferase (EC 2.4.2.7). Genes: apt (Q7C_134, I1YEH2)
  AMP + diphosphate = 5-phospho-alpha-D-ribose 1-diphosphate + adenine [RHEA:16609]

Pathway: AMP biosynthesis via salvage pathway (purine metabolism) in Methylophaga frappieri.
